# Protein modification > phosphorylation > TKL protein kinase superfamily > URK kinase families

Organism: Chenopodium quinoa
Source: MapMan bin assignment (MapMan store resource 546)

Protein modification > phosphorylation > TKL protein kinase superfamily > URK kinase families > protein kinase (URK-1) (4):
aur62001570-ra, aur62010235-ra, aur62013220-ra, aur62020214-ra

Protein modification > phosphorylation > TKL protein kinase superfamily > URK kinase families > protein kinase (URK-3) (2):
- aur62004573-ra
- aur62022686-ra

Identifier: 18.4.1.29
Parent bin: Protein modification > phosphorylation > TKL protein kinase superfamily
Child terms with annotated genes: Protein modification > phosphorylation > TKL protein kinase superfamily > URK kinase families > protein kinase (URK-1) (4); Protein modification > phosphorylation > TKL protein kinase superfamily > URK kinase families > protein kinase (URK-3) (2)
